Pathway: Nucleotide excision repair - Phragmites australis (common reed)
KEGG pathway paua03420
Organism: Phragmites australis (common reed) (Eukaryotes > Plants > Monocots > Grass family)
Genes are placed on KEGG's reference pathway by orthology. The organism may not use every step.
Class: Genetic Information Processing > Replication and repair

Nucleotide excision repair (NER) is a mechanism to recognize and repair bulky DNA damage caused by compounds, environmental carcinogens, and exposure to UV-light. In humans hereditary defects in the NER pathway are linked to at least three diseases: xeroderma pigmentosum (XP), Cockayne syndrome (CS), and trichothiodystrophy (TTD). The repair of damaged DNA involves at least 30 polypeptides within two different sub-pathways of NER known as transcription-coupled repair (TCR-NER) and global genome repair (GGR-NER). TCR refers to the expedited repair of lesions located in the actively transcribed strand of genes by RNA polymerase II (RNAP II). In GGR-NER the first step of damage recognition involves XPC-hHR23B complex together with XPE complex (in prokaryotes, uvrAB complex). The following steps of GGR-NER and TCR-NER are similar.

Genes
  133884653: cyclin-dependent kinase D-1 [K02202; EC 2.7.11.22, 2.7.11.23]
  133928824: cyclin-dependent kinase D-1-like [K02202; EC 2.7.11.22, 2.7.11.23]
  133918985: DNA polymerase epsilon catalytic subunit A-like [K02324; EC 2.7.7.7]
  133922103: DNA polymerase epsilon catalytic subunit A-like isoform X1 [K02324; EC 2.7.7.7]
  133894891: DNA polymerase epsilon subunit B [K02325; EC 2.7.7.7]
  133901288: DNA polymerase II subunit B4-like [K02326; EC 2.7.7.7]
  133900414: DNA polymerase delta catalytic subunit isoform X1 [K02327; EC 2.7.7.7]
  133888036: DNA polymerase I A, chloroplastic-like isoform X1 [K02335; EC 2.7.7.7]
  133895874: DNA polymerase I A, chloroplastic-like isoform X1 [K02335; EC 2.7.7.7]
  133925084: DNA polymerase I A, chloroplastic-like [K02335; EC 2.7.7.7]
  133896216: DNA-directed RNA polymerase II subunit RPB1-like [K03006; EC 2.7.7.6]
  133898706: DNA-directed RNA polymerase II subunit RPB1 isoform X1 [K03006; EC 2.7.7.6]
  133892589: DNA-directed RNA polymerases I, II, and III subunit RPABC4 [K03009]
  133912948: DNA-directed RNA polymerase II subunit RPB2 [K03010; EC 2.7.7.6]
  133915801: LOW QUALITY PROTEIN: DNA-directed RNA polymerase II subunit RPB2-like [K03010; EC 2.7.7.6]
  133898827: transcription initiation factor TFIIH subunit 1 [K03141]
  133888834: transcription initiation factor TFIIH subunit 2 [K03142]
  133888476: transcription initiation factor TFIIH subunit 4 [K03144]
  133899015: DNA polymerase delta subunit 3 [K03504]
  133897796: uncharacterized protein LOC133897796 [K03505]
  133895162: uncharacterized protein LOC133895162 [K03868; EC 2.3.2.32]
  133908422: RING-box protein 1a-like [K03868; EC 2.3.2.32]
  133919641: uncharacterized protein LOC133919641 [K03868; EC 2.3.2.32]
  133921413: RING-box protein 1a [K03868; EC 2.3.2.32]
  133915495: cyclin H [K06634]
  133916649: replication protein A 70 kDa DNA-binding subunit B-like [K07466]
  133921097: replication protein A 70 kDa DNA-binding subunit A-like [K07466]
  133922116: replication protein A 70 kDa DNA-binding subunit C-like [K07466]
  133896147: DNA damage-binding protein 2 [K10140]
  133930078: DNA damage-binding protein 2-like [K10140]
  133909206: WD repeat-containing protein ATCSA-1 isoform X1 [K10570]
  133913480: cullin-4-like [K10609]
  133915296: cullin-4-like [K10609]
  133885026: DNA damage-binding protein 1 [K10610]
  133929533: DNA damage-binding protein 1-like isoform X1 [K10610]
  133920856: replication protein A 32 kDa subunit A-like [K10739]
  133921703: replication protein A 32 kDa subunit B-like [K10739]
  133909083: replication factor A3 [K10740]
  133903470: DNA ligase 1-like isoform X1 [K10747; EC 6.5.1.1, 6.5.1.6, 6.5.1.7]
  133907699: DNA ligase 1-like [K10747; EC 6.5.1.1, 6.5.1.6, 6.5.1.7]
  133886870: replication factor C subunit 1-like isoform X1 [K10754]
  133913498: replication factor C subunit 5 [K10756]
  133895498: xeroderma pigmentosum group C-complementing protein [K10838]
  133894868: DNA excision repair protein ERCC-6 [K10841]
  133918435: general transcription and DNA repair factor IIH helicase subunit XPB1-like [K10843; EC 5.6.2.4]
  133928424: general transcription and DNA repair factor IIH helicase subunit XPD [K10844; EC 5.6.2.3]
  133928269: TFIIH basal transcription factor complex TTD-A subunit [K10845]
  133911854: DNA excision repair protein ERCC-5 [K10846]
  133922256: UV-stimulated scaffold protein A [K23720]
